Organism: Acetonema longum DSM 6540. Proteins placed by automatic annotation (unreviewed entries).

Other members. Genes: lspA (ALO_14502, F7NLC8)

Pathway: lipoprotein biosynthesis (signal peptide cleavage) (protein modification) in Acetonema longum DSM 6540.
